# Thiamine metabolism - Mesorhizobium maamorense
KEGG pathway meor00730
Organism: Mesorhizobium maamorense (Prokaryotes > Bacteria > Alphaproteobacteria > Mesorhizobium)
Derived from the reference map by orthology, which does not show that the pathway is active here.
Only part of this genome's gene assignments is listed here.
Class: Metabolism > Metabolism of cofactors and vitamins

[Reactions]
Glycine => Iminoglycine. Glycine + Oxygen <=> Iminoglycine + Hydrogen peroxide (R07463, EC 1.4.3.19). Catalysed by glycine oxidase: thiO (ACIU1A_32805).
